# Cell cycle organisation > mitosis and meiosis > meiotic recombination > meiotic crossover > RTR Holliday junction dissolution complex > non-catalytic accessory component RMI2

Organism: Oryza brachyantha
Source: MapMan bin assignment (PLAZA 5.0)

Genes assigned to this bin (1):
- OB03G37020

Identifier: 13.3.5.5.3.4
Parent bin: Cell cycle organisation > mitosis and meiosis > meiotic recombination > meiotic crossover > RTR Holliday junction dissolution complex
